# Protein translocation > peroxisome > importomer translocation system > cargo-receptor system

Organism: Utricularia gibba
Source: MapMan bin assignment (PLAZA 5.0)

Protein translocation > peroxisome > importomer translocation system > cargo-receptor system > component Pex5 (1):
unitig_749.g13703

Protein translocation > peroxisome > importomer translocation system > cargo-receptor system > component Pex7 (1):
- unitig_699.g19366

Identifier: 23.4.1.1
Parent bin: Protein translocation > peroxisome > importomer translocation system
Child terms with annotated genes: Protein translocation > peroxisome > importomer translocation system > cargo-receptor system > component Pex5 (1); Protein translocation > peroxisome > importomer translocation system > cargo-receptor system > component Pex7 (1)
